Path2Models BMID000000141055: Glycosylphosphatidylinositol(GPI)-anchor biosynthesis
Organism: Glycine max
9 reactions and 20 genes.
The model assigns no subsystems; reactions are grouped by the KEGG pathway of their KEGG reaction, so a group may be only a fragment of its pathway. Arrows are two-way because the pipeline did not curate directions.

1. R05916_c, EC 2.4.1.198
   UDP + MNXM9315 <=> UDP-N-acetyl-alpha-D-glucosamine(2-) + a 1-phosphatidyl-1D-myo-inositol  (intracellular)
   Genes: LOC100527352 or LOC100793897 or LOC100805383 or LOC100793957 or LOC100802825 or LOC100527050 or LOC100795421 or LOC100796558 or LOC100775466 or LOC100796055

2. MNXR16366_i, EC 3.5.1.89
   H2O + MNXM9315 <=> acetate + MNXM7902  (intracellular)
   Genes: LOC100527883

3. R05918_c, EC 2.3.-.-
   CoA + MNXM9282 <=> MNXM7902 + palmitoyl-CoA  (intracellular)
   Genes: LOC100811353

4. R05919_c
   Dolichyl phosphate + MNXM9293 <=> Dolichyl phosphate D-mannose + MNXM9282  (intracellular)
   Genes: LOC100792914 or LOC100786062

5. R05922_c, EC 2.4.1.-
   Dolichyl phosphate D-mannose + MNXM9301 <=> MNXM7903 + Dolichyl phosphate  (intracellular)
   Genes: LOC100804913

6. MNXR60657_i
   sn-glycero-3-phosphoethanolamine zwitterion + MNXM7903 <=> MNXM13348 + 1,2-diacyl-sn-glycerol  (intracellular)
   Genes: LOC100527266 or LOC100796578

7. MNXR59964_i, EC 2.7.-.-
   1,2-diacyl-sn-glycerol + MNXM9300 <=> sn-glycero-3-phosphoethanolamine zwitterion + MNXM9293  (intracellular)
   Genes: LOC100800363

8. MNXR59966_i, EC 2.7.-.-
   sn-glycero-3-phosphoethanolamine zwitterion + MNXM9331 <=> MNXM13363 + 1,2-diacyl-sn-glycerol  (intracellular)
   Genes: LOC100791027

9. MNXR36237_i, EC 2.4.1.-
   Dolichyl phosphate + MNXM9301 <=> Dolichyl phosphate D-mannose + MNXM9300  (intracellular)
   Genes: LOC100787801